Glycerolipid metabolism in Amycolatopsis saalfeldensis DSM 44993
Subsystem of EMBL GEMs Amycolatopsis saalfeldensis DSM 44993, a genome-scale metabolic model of Amycolatopsis saalfeldensis DSM 44993. It holds 3 reactions and 6 genes.
The model file names no subsystems; reactions are grouped by the subsystem or pathway that their identifiers have in BiGG, VMH, KEGG or MetaCyc, so a group may be only a fragment of its pathway.

1. Alcohol dehydrogenase  glycerol  NADP, EC 1.1.1.72
   D-Glyceraldehyde + H+ + NADPH -> Glycerol + NADP+  (cytosol)
   Genes: WP_091611716.1

2. Dihydroxyacetone kinase, EC 2.7.1.29
   ATP + Dihydroxyacetone -> ADP + Dihydroxyacetone phosphate + H+  (cytosol)
   Genes: WP_091617185.1 or WP_091624096.1

3. D-Glyceraldehyde dehydrogenase, EC 1.2.1.3
   D-Glyceraldehyde + H2O + NAD+ -> (R)-Glycerate + 2 H+ + NADH  (cytosol)
   Genes: WP_091612603.1 or WP_091620118.1 or WP_091624131.1